Aromatic Compounds Degradation, B Ketoadipate pathway in Brevibacterium linens SMQ 1335
Subsystem of EMBL GEMs Brevibacterium linens SMQ 1335, a genome-scale metabolic model of Brevibacterium linens SMQ 1335. It holds 6 reactions and 8 genes.
The model file names no subsystems; reactions are grouped by the subsystem or pathway that their identifiers have in BiGG, VMH, KEGG or MetaCyc, so a group may be only a fragment of its pathway.

- 4-Hydroxybenzoate + H+ + Nicotinamide adenine dinucleotide phosphate - reduced + O2 => H2O + Nicotinamide adenine dinucleotide phosphate + 3,4-Dihydroxybenzoate in the cytosol. 4 hydroxybenzoate NADPHoxygen oxidoreductase  3 hydroxylating (EC 1.14.13.33), encoded by WP_069599552.1.
- O2 + 3,4-Dihydroxybenzoate => 2 H+ + Cis,cis-Butadiene-1,2,4-tricarboxylate in the cytosol. Protocatechuate 3 4 dioxygenase (EC 1.13.11.3), encoded by WP_009881622.1 and WP_009881623.1.
- H+ + Cis,cis-Butadiene-1,2,4-tricarboxylate => 4-Carboxymuconolactone in the cytosol. MUCCY kt (EC 5.5.1.2), encoded by WP_069599551.1.
- H+ + 4-Carboxymuconolactone => CO2 + 5-Oxo-4,5-dihydrofuran-2-acetate in the cytosol. 4CMLCL kt (EC 4.1.1.44), encoded by WP_083248656.1.
- H2O + 5-Oxo-4,5-dihydrofuran-2-acetate => H+ + 3-Oxoadipate in the cytosol. 3-oxoadipate enol-lactone hydrolase (EC 3.1.1.24), encoded by WP_009885009.1 or WP_069599932.1.
- 3-Dehydroshikimate => H2O + 3,4-Dihydroxybenzoate in the cytosol. Dehydroshikimate dehydratase (EC 4.2.1.118), encoded by WP_009882525.1.